Organism: Oryza sativa Indica Group. Proteins placed by automatic annotation (unreviewed entries).

Member: 15-cis-phytoene desaturase (EC 1.3.5.5). Genes: OsI_10284 (B8APP7)
  2 a plastoquinone + 15-cis-phytoene = 9,9',15-tri-cis-zeta-carotene + 2 a plastoquinol [RHEA:30287]
Member: 9,9'-di-cis-zeta-carotene desaturase (EC 1.3.5.6). Genes: OsI_25316 (B8B894)
  9,9'-di-cis-zeta-carotene + 2 a quinone = 7,7',9,9'-tetra-cis-lycopene + 2 a quinol [RHEA:30955]
Member: prolycopene isomerase (EC 5.2.1.13). Genes: OsI_36549 (B8BL57)
  7,7',9,9'-tetra-cis-lycopene = all-trans-lycopene [RHEA:30971]

Pathway: lycopene biosynthesis (carotenoid biosynthesis) in Oryza sativa Indica Group.
